Organism: Sclerotinia trifoliorum. Proteins placed by automatic annotation (unreviewed entries).

Member: deoxyhypusine monooxygenase (EC 1.14.99.29). Genes: LIA1 (SCLTRI_LOCUS8512, A0A8H2W3E3)
  [eIF5A protein]-deoxyhypusine + AH2 + O2 = [eIF5A protein]-hypusine + A + H2O [RHEA:14101]

Pathway: eIF5A hypusination (protein modification) in Sclerotinia trifoliorum.
